Effects of MFN2 mutation
Organism: Mus musculus. WikiPathways WP5443.
This pathway was inferred from Homo sapiens pathway WP5443.gpml (WP5443_r140026) with a 100.0% conversion rate.
Classified as: apoptotic cell death pathway; altered transport pathway; altered cellular autophagy

Mutation in mitofusin-2 (MFN2) and all the proteins that are consequently changed.

Interactions (the order is not curated; it follows the arrows of the diagram):
1. Cardiolipins => Phosphatidic acids (catalysed by Phospholipase D)
2. Phosphatidic acids -| ATP (PMID 27535796)
3. ATP stimulates Decreased energy metabolism (PMID 22442078)
4. ATP stimulates Ca²⁺ (PMID 22232700)
5. ATP stimulates Na⁺ (PMID 22232700)
6. Decreased energy metabolism -| Kif1b (PMID 17215403)
7. Kif1b binds Rab3b:Rab3a complex (dashed line)
8. Rab3b:Rab3a complex stimulates [Defective mitochondrial axonal transport]
9. Ca²⁺ stimulates Axon degeneration
10. Axon degeneration stimulates [Defective mitochondrial axonal transport]
11. Na⁺ stimulates Axon degeneration
12. Mfn2 -| Sypl (Sypl1) (PMID 27535796)
13. Mfn2 -| Tubb3 (PMID 27535796)
14. Mfn2 -| Phospholipase D (PMID 29068134)
15. Mfn2 -| Map2 (PMID 27535796)
16. Mfn2 -| Snca
17. Mfn2 -| ER-mitochondria tethering (PMID 30649465, 30590907)
18. Mfn2 -| Trak1:Rhot1 complex (PMID 20335458)
19. Mfn2 -| (Bax, Casp8, Casp3, Trp53) (PMID 27506976)
20. Mfn2 -| Atat1 (PMID 36993604)
21. Mfn2 -| Rabac1:Rab7 complex (PMID 34602978)
22. Sypl (Sypl1) -| [Synaptogenesis]
23. [Synaptogenesis] stimulates Low negative resting membrane potential
24. Tubb3 -| [Synaptogenesis]
25. Map2 -| [Synaptogenesis]
26. Snca -| [Synaptogenesis]
27. ER-mitochondria tethering -| ATP
28. Trak1:Rhot1 complex -> Kinesin (dashed line)
29. Kinesin -> Kif1b (dashed line; PMID 34602978)
30. (Bax, Casp8, Casp3, Trp53) stimulates [Apoptosis]
31. Atat1 stimulates Axon degeneration
32. Rabac1:Rab7 complex -> Dync1h1:Dync1i1:Dync1li2:Dync2h1:Dync2i1:Dync2i2:Dctn1 complex (dashed line)
33. Dync1h1:Dync1i1:Dync1li2:Dync2h1:Dync2i1:Dync2i2:Dctn1 complex -| [Autophagy]
34. Dync1h1:Dync1i1:Dync1li2:Dync2h1:Dync2i1:Dync2i2:Dctn1 complex stimulates [Defective mitochondrial axonal transport]

Genes and proteins (24): Trak1, Dync1h1, Rab3b, Rab3a, Bax, Dync1i1, Rabac1, Kif1b, Casp8, Snca, Dync1li2, Atat1, Rab7, Sypl1, Dync2h1, Casp3, Dync2i1, Rhot1, Mfn2, Dync2i2, Tubb3, Map2, Trp53, Dctn1

Metabolites: Phospholipase D, ATP, Na⁺, Ca²⁺, Cardiolipins, Phosphatidic acids

Linked pathways: Defective mitochondrial axonal transport; Autophagy; Synaptogenesis; Apoptosis
Diagram labels: Mutated; Late endosome / lysosome; Accumulation; Binds; Synaptic vesicle; Retrogate transport
References:
- Kumar A et al. (2023) MFN2-dependent recruitment of ATAT1 coordinates mitochondria motility with alpha-tubulin acetylation and is disrupted in CMT2A. bioRxiv. PMID 36993604
- Mou Y et al. (2021) MFN2 Deficiency Impairs Mitochondrial Transport and Downregulates Motor Protein Expression in Human Spinal Motor Neurons. Front Mol Neurosci. PMID 34602978
- Rizzo F et al. (2016) Selective mitochondrial depletion, apoptosis resistance, and increased mitophagy in human Charcot-Marie-Tooth 2A motor neurons. Hum Mol Genet. PMID 27506976
- Misko AL et al. (2012) Mitofusin2 mutations disrupt axonal mitochondrial positioning and promote axon degeneration. J Neurosci. PMID 22442078
- Misko A et al. (2010) Mitofusin 2 is necessary for transport of axonal mitochondria and interacts with the Miro/Milton complex. J Neurosci. PMID 20335458
- Larrea D et al. (2019) MFN2 mutations in Charcot-Marie-Tooth disease alter mitochondria-associated ER membrane function but do not impair bioenergetics. Hum Mol Genet. PMID 30649465
- Fang D et al. (2016) Mfn2 is Required for Mitochondrial Development and Synapse Formation in Human Induced Pluripotent Stem Cells/hiPSC Derived Cortical Neurons. Sci Rep. PMID 27535796
- Wang JT et al. (2012) Axon degeneration: molecular mechanisms of a self-destruction pathway. J Cell Biol. PMID 22232700
- Zanfardino P et al. (2022) Torin1 restores proliferation rate in Charcot-Marie-Tooth disease type 2A cells harbouring MFN2 (mitofusin 2) mutation. Acta Myol. PMID 36793649
- Baloh RH et al. (2007) Altered axonal mitochondrial transport in the pathogenesis of Charcot-Marie-Tooth disease from mitofusin 2 mutations. J Neurosci. PMID 17215403
- Chandhok G et al. (2018) Structure, function, and regulation of mitofusin-2 in health and disease. Biol Rev Camb Philos Soc. PMID 29068134
- Lee S et al. (2018) The Interface Between ER and Mitochondria: Molecular Compositions and Functions. Mol Cells. PMID 30590907